Amino acid metabolism > amino acid degradation > methionine
Chenopodium quinoa, MapMan bin assignment (MapMan store resource 546)

Identifier: 4.6.9
Parent bin: Amino acid metabolism > amino acid degradation
Child terms with annotated genes: Amino acid metabolism > amino acid degradation > methionine > methionine gamma-lyase (2)

Amino acid metabolism > amino acid degradation > methionine > methionine gamma-lyase (2):
aur62007054-ra, aur62019918-ra
